Biosynthesis of various plant secondary metabolites - Nocardiopsis sp. LDBS0036
KEGG pathway nocb00999
Organism: Nocardiopsis sp. LDBS0036 (Prokaryotes > Bacteria > Actinomycetota > Nocardiopsis)
Projected from a reference pathway through KEGG orthologs, so not all of it need apply to this organism.
Only part of this genome's gene assignments is listed here.
Class: Metabolism > Biosynthesis of other secondary metabolites

## Reactions
* L-Methionine => S-Adenosyl-L-methionine. Orthophosphate + Diphosphate + S-Adenosyl-L-methionine <=> ATP + L-Methionine + H2O (R00177, EC 2.5.1.6). Catalysed by S-adenosylmethionine synthetase: metK (UIS43_09095).
* cis-beta-D-Glucosyl-2-hydroxycinnamate => cis-2-Hydroxycinnamate. cis-beta-D-Glucosyl-2-hydroxycinnamate + H2O <=> cis-2-Hydroxycinnamate + D-Glucose (R04998, EC 3.2.1.21). Catalysed by beta-glucosidase: UIS43_19910, UIS43_26870; beta-glucosidase: UIS43_06285, UIS43_09740, UIS43_25785.
